Organism: Cenchrus purpureus
Source: MapMan bin assignment (PLAZA 5.0)

Genes assigned to this bin (16):
GWHGAORA000267, GWHGAORA003284, GWHGAORA005562, GWHGAORA005768, GWHGAORA010963, GWHGAORA011000, GWHGAORA013219, GWHGAORA027204, GWHGAORA030527, GWHGAORA033636, GWHGAORA033725, GWHGAORA038246, GWHGAORA041245, GWHGAORA042757, GWHGAORA050051, GWHGAORA055631

MapMan bin: Enzyme classification > EC_4 lyases > EC_4.1 carbon-carbon lyase
Identifier: 50.4.1
Parent bin: Enzyme classification > EC_4 lyases
